Carbohydrate-active enzymes of one genome, by CAZy family (locus or protein name [GenBank protein]).
Glycoside Hydrolases (GH) in 62 proteins; GlycosylTransferases (GT) in 56 proteins; Polysaccharide Lyases (PL) in 2 proteins; Carbohydrate Esterases (CE) in 7 proteins; Carbohydrate-Binding Modules (CBM) in 12 proteins

GH1
  NMQ03_01745 [UTT69926.1]
  NMQ03_01640 [UTT69910.1]
  NMQ03_15105 [UTT68553.1]
  NMQ03_17915 [UTT69051.1]
GH2
  NMQ03_19805 [UTT69395.1]
GH3
  NMQ03_03495 [UTT70231.1]
  NMQ03_09065 [UTT71206.1]
  NMQ03_17455 [UTT68977.1]
  NMQ03_14665 [UTT71566.1]
GH4
  NMQ03_14710 [UTT68480.1]
GH10
  NMQ03_15705 [UTT68663.1]
GH13
  NMQ03_01050 (TreS) [UTT69801.1]
  NMQ03_03915 [UTT71462.1]
  NMQ03_02735 [UTT70099.1]
  NMQ03_03955 [UTT70309.1]
  NMQ03_20520 [UTT69519.1]
  NMQ03_15405 [UTT68610.1]
  NMQ03_03920 (TreS) [UTT70305.1]
  NMQ03_14745 (TreY) [UTT68487.1]
  NMQ03_19080 [UTT69267.1]
  NMQ03_02050 [UTT69984.1]
GH15
  NMQ03_17900 [UTT69048.1]
  NMQ03_10070 [UTT71387.1]
  NMQ03_01990 [UTT69973.1]
GH16
  NMQ03_20745 (fragment) [UTT69563.1]
  NMQ03_20775 (fragment) [UTT69568.1]
  NMQ03_20770 (fragment) [UTT71638.1]
GH25
  NMQ03_13675 [UTT68300.1]
GH26
  NMQ03_04600 [UTT70427.1]
GH32
  NMQ03_00680 [UTT71651.1]
  NMQ03_15915 [UTT68700.1]
  NMQ03_03265 [UTT70191.1]
  NMQ03_00675 [UTT69733.1]
GH38
  NMQ03_04265 [UTT70366.1]
GH42
  NMQ03_17370 [UTT68963.1]
  NMQ03_17615 [UTT69002.1]
GH43
  NMQ03_01780 [UTT69933.1]
GH51
  NMQ03_17655 [UTT69007.1]
  NMQ03_01560 [UTT69895.1]
GH55
  NMQ03_01620 (fragment) [UTT71660.1]
GH65
  NMQ03_13600 [UTT68286.1]
  NMQ03_02255 [UTT70022.1]
GH68
  NMQ03_02705 [UTT70094.1]
GH76
  NMQ03_03270 [UTT70192.1]
GH77
  NMQ03_02045 (MalQ) [UTT69983.1]
GH78
  NMQ03_01770 [UTT69931.1]
GH159
  NMQ03_18940 [UTT69239.1]
GH176
  NMQ03_03150 [UTT70170.1]
GH184
  NMQ03_08870 [UTT71168.1]
  NMQ03_14305 [UTT71561.1]
GH188
  NMQ03_04840 [UTT70468.1]
GHnc
  NMQ03_03570 [UTT70244.1]
  NMQ03_06465 [UTT70762.1]
  NMQ03_10160 [UTT71403.1]
  NMQ03_19250 [UTT69295.1]
GHnc+CBM50
  NMQ03_04685 [UTT70441.1]
GT1
  NMQ03_15680 [UTT68658.1]
GT2
  NMQ03_20835 [UTT69578.1]
  NMQ03_20790 [UTT69571.1]
  NMQ03_13715 (fragment) [UTT68308.1]
  NMQ03_14790 [UTT68495.1]
  NMQ03_13710 [UTT68307.1]
  NMQ03_16425 [UTT68793.1]
  NMQ03_13695 [UTT68304.1]
  NMQ03_13755 [UTT68316.1]
  NMQ03_11955 [UTT68016.1]
  NMQ03_20785 [UTT69570.1]
  NMQ03_11045 [UTT67853.1]
  NMQ03_00065 [UTT69623.1]
  NMQ03_03585 [UTT70246.1]
  NMQ03_20795 [UTT69572.1]
  NMQ03_16440 [UTT68796.1]
  NMQ03_16135 [UTT68739.1]
  NMQ03_13705 [UTT68306.1]
  NMQ03_15720 [UTT68666.1]
GT4
  NMQ03_03145 [UTT70169.1]
  NMQ03_10780 (GlgA) [UTT67806.1]
  NMQ03_16405 [UTT71582.1]
  NMQ03_14715 (MshA) [UTT68481.1]
  NMQ03_16210 (PelF) [UTT68752.1]
  NMQ03_11375 [UTT67915.1]
  NMQ03_20865 [UTT69584.1]
  NMQ03_07080 [UTT70870.1]
  NMQ03_02445 [UTT70049.1]
  NMQ03_05865 [UTT70662.1]
  NMQ03_03545 [UTT71458.1]
GT9
  NMQ03_10835 [UTT67816.1]
  NMQ03_02435 [UTT70047.1]
  NMQ03_10840 [UTT67817.1]
GT11
  NMQ03_16430 [UTT68794.1]
GT20
  NMQ03_03980 [UTT71463.1]
GT26
  NMQ03_13350 [UTT68245.1]
  NMQ03_16450 [UTT68798.1]
GT28
  NMQ03_08135 (MurG) [UTT71050.1]
GT35
  NMQ03_03910 (GlgP) [UTT70304.1]
GT39
  NMQ03_06430 [UTT70756.1]
GT51
  NMQ03_17695 [UTT69013.1]
  NMQ03_18045 [UTT69073.1]
  NMQ03_16315 [UTT68772.1]
GT119
  NMQ03_16090 (FtsW) [UTT68731.1]
  NMQ03_08130 (FtsW) [UTT71049.1]
  NMQ03_00130 [UTT69633.1]
GT121
  NMQ03_16410 [UTT68790.1]
GTnc
  NMQ03_02440 [UTT70048.1]
  NMQ03_06375 [UTT70745.1]
  NMQ03_19310 [UTT69307.1]
  NMQ03_16445 [UTT68797.1]
  NMQ03_20850 [UTT69581.1]
  NMQ03_02385 [UTT71446.1]
  NMQ03_20750 [UTT69564.1]
  NMQ03_00990 [UTT69790.1]
PL1
  NMQ03_05950 [UTT70678.1]
PL26
  NMQ03_18435 [UTT69146.1]
CE4
  NMQ03_18440 [UTT69147.1]
  NMQ03_11815 [UTT67989.1]
  NMQ03_07965 [UTT71496.1]
CE4+GT2
  NMQ03_10180 [UTT71407.1]
CE7
  NMQ03_17270 [UTT68945.1]
CE9
  NMQ03_18510 [UTT69159.1]
CE14
  NMQ03_06260 (McA) [UTT70727.1]
CBM48+GH13
  NMQ03_03925 [UTT70306.1]
  NMQ03_14740 (TreZ) [UTT68486.1]
  NMQ03_14750 (GlgX) [UTT68488.1]
  NMQ03_03890 (GlgX) [UTT71461.1]
CBM50
  NMQ03_13815 [UTT68326.1]
  NMQ03_11770 [UTT67980.1]
  NMQ03_07560 [UTT70952.1]
  NMQ03_09505 [UTT71289.1]
CBM50+CBM50+CBM50+GH23
  NMQ03_08060 [UTT71038.1]
CBM67+GH78
  NMQ03_01795 [UTT69936.1]
CBM91
  NMQ03_09700 (fragment) [UTT71323.1]

Name of this entry: Arthrobacter sp. DNA4.